Organism: Bacteroides stercoris ATCC 43183
Category: Metabolite Pathway / Metabolic
Propagated by homology from SMP0002113

## Description
The degradation of D-serine begins with the transport of D-serine into the cytosol through a cycA. Once in the cytosol D-serine reacts with ammonia-lyase resulting in the release of a hydrogen ion, water and a 2-aminoprop-2-enoate. This compound in turn reacts spontaneously to produces 2-iminipropanoate. This compound in turn reacts with water and hydrogen ion spontaneously resulting in the release of ammonium and apyruvate.

## Compounds and other labels in the diagram
2-Aminoacrylic acid; 2-iminopropanoate; 4Fe-4S; Ammonium; D-Serine; Hydrogen Ion; L-Serine; Pyruvic acid; Water

## Reactions among these elements
1. 2-Aminoacrylic acid => 2-iminopropanoate
2. 2-iminopropanoate + Water + Hydrogen Ion => Ammonium + Pyruvic acid

Pathway: D-Serine Degradation (SMP0335995)